Saxo4
Organism: Mus musculus (translated from human by orthology)
Evidence: text mining, prediction, high-throughput screens or automatic expansion of pathway diagrams; not curated as such by hand
Identifier: A0A0R4J0F3

Text-mined or predicted regulation:
Transcription factors without a cited paper, each regulates transcription of Saxo4: Cebpa, Ctcf, Tfap2c [PAZAR, DoRothEA confidence D]